Organism: Homo sapiens

Components:
SYT10 (Synaptotagmin-10, UniProt Q6XYQ8)
SYT3 (Synaptotagmin-3, UniProt Q9BQG1)

hu.MAP: huMAP3_14299.1
Evidence: machine learning method evidence used in automatic assertion (ECO:0008004)

Complex: Predicted complex SYT10-SYT3
Complex Portal accession: CPX-16185